Pathway: Butanoate metabolism - Ectopseudomonas mendocina ymp
KEGG pathway pmy00650
Organism: Ectopseudomonas mendocina ymp (Prokaryotes > Bacteria > other Gammaproteobacteria > Ectopseudomonas)
Genes are placed on KEGG's reference pathway by orthology. The organism may not use every step.
Class: Metabolism > Carbohydrate metabolism

## Ketone body biosynthesis, acetyl-CoA => acetoacetate/3-hydroxybutyrate/acetone (module M00088, partly present)
Step 1: Acetyl-CoA <=> Acetoacetyl-CoA. 2 Acetyl-CoA <=> CoA + Acetoacetyl-CoA (R00238, EC 2.3.1.9). Catalysed by acetyl-CoA C-acetyltransferase: Pmen_3662, Pmen_3820, Pmen_3597, Pmen_1138, Pmen_2591, Pmen_2036, Pmen_1725, Pmen_0745.
Step 2: Acetoacetyl-CoA + Acetyl-CoA => (S)-3-Hydroxy-3-methylglutaryl-CoA. Reaction R01978. No gene is listed for this step.
Step 3: (S)-3-Hydroxy-3-methylglutaryl-CoA => Acetoacetate + Acetyl-CoA. (S)-3-Hydroxy-3-methylglutaryl-CoA <=> Acetyl-CoA + Acetoacetate (R01360, EC 4.1.3.4). Catalysed by hydroxymethylglutaryl-CoA lyase: Pmen_2029.
Step 4: Acetoacetate <=> (R)-3-Hydroxybutanoate. (R)-3-Hydroxybutanoate + NAD+ <=> Acetoacetate + NADH + H+ (R01361, EC 1.1.1.30). Catalysed by 3-hydroxybutyrate dehydrogenase: Pmen_4355.
Step 5: From the product of step 3: Acetoacetate => Acetone. Reaction R01366. No gene is listed for this step.

## Further reactions
* 4-Aminobutanoate <=> Succinate semialdehyde. 4-Aminobutanoate + 2-Oxoglutarate <=> Succinate semialdehyde + L-Glutamate (R01648, EC 2.6.1.19). Catalysed by 5-aminovalerate/4-aminobutyrate aminotransferase: Pmen_0232.
* Succinate semialdehyde => Succinate. Succinate semialdehyde + NAD+ + H2O <=> Succinate + NADH + H+ (R00713, EC 1.2.1.16). Catalysed by succinate-semialdehyde dehydrogenase / glutarate-semialdehyde dehydrogenase: Pmen_3441, Pmen_0231.
* Succinate semialdehyde => Succinate. Succinate semialdehyde + NADP+ + H2O <=> Succinate + NADPH + H+ (R00714, EC 1.2.1.16, 1.2.1.79). Catalysed by succinate-semialdehyde dehydrogenase / glutarate-semialdehyde dehydrogenase: Pmen_3441, Pmen_0231.
* Acetoacetate <=> Acetoacetyl-CoA. Succinyl-CoA + Acetoacetate <=> Succinate + Acetoacetyl-CoA (R00410, EC 2.8.3.5). Catalysed by 3-oxoacid CoA-transferase subunit A: Pmen_1140; 3-oxoacid CoA-transferase subunit B: Pmen_1139.
* Acetoacetate => Acetoacetyl-CoA. ATP + Acetoacetate + CoA <=> AMP + Diphosphate + Acetoacetyl-CoA (R01357, EC 6.2.1.16). Catalysed by acetoacetyl-CoA synthetase: Pmen_2028.
* Succinate <=> Fumarate. Quinone + Succinate <=> Hydroquinone + Fumarate (R02164, EC 1.3.5.1). Catalysed by succinate dehydrogenase flavoprotein subunit: Pmen_2505; succinate dehydrogenase iron-sulfur subunit: Pmen_2504; succinate dehydrogenase cytochrome b subunit: Pmen_2507; succinate dehydrogenase membrane anchor subunit: Pmen_2506.
* Pyruvate => (S)-2-Acetolactate. (S)-2-Acetolactate + CO2 <=> 2 Pyruvate (R00226, EC 2.2.1.6). Catalysed by acetolactate synthase I/II/III large subunit: Pmen_1006, Pmen_1795; acetolactate synthase I/III small subunit: Pmen_1007.
* Butanoyl-CoA => Crotonoyl-CoA. Butanoyl-CoA + FAD <=> FADH2 + Crotonoyl-CoA (R01175, EC 1.3.8.1). Catalysed by butyryl-CoA dehydrogenase: Pmen_2037.
* Crotonoyl-CoA <=> (S)-3-Hydroxybutanoyl-CoA. (S)-3-Hydroxybutanoyl-CoA <=> Crotonoyl-CoA + H2O (R03026, EC 4.2.1.17). Catalysed by 3-hydroxyacyl-CoA dehydrogenase / enoyl-CoA hydratase / 3-hydroxybutyryl-CoA epimerase: Pmen_2590; 3-hydroxyacyl-CoA dehydrogenase / enoyl-CoA hydratase / 3-hydroxybutyryl-CoA epimerase / enoyl-CoA isomerase: Pmen_1580.
* (S)-3-Hydroxybutanoyl-CoA <=> Acetoacetyl-CoA. (S)-3-Hydroxybutanoyl-CoA + NAD+ <=> Acetoacetyl-CoA + NADH + H+ (R01975, EC 1.1.1.35). Catalysed by 3-hydroxyacyl-CoA dehydrogenase / enoyl-CoA hydratase / 3-hydroxybutyryl-CoA epimerase: Pmen_2590; 3-hydroxyacyl-CoA dehydrogenase / enoyl-CoA hydratase / 3-hydroxybutyryl-CoA epimerase / enoyl-CoA isomerase: Pmen_1580.
* (S)-3-Hydroxybutanoyl-CoA <=> (R)-3-Hydroxybutanoyl-CoA (R03276, EC 5.1.2.3). Catalysed by 3-hydroxyacyl-CoA dehydrogenase / enoyl-CoA hydratase / 3-hydroxybutyryl-CoA epimerase: Pmen_2590; 3-hydroxyacyl-CoA dehydrogenase / enoyl-CoA hydratase / 3-hydroxybutyryl-CoA epimerase / enoyl-CoA isomerase: Pmen_1580.
* (R)-3-Hydroxybutanoyl-CoA <=> Crotonoyl-CoA. (R)-3-Hydroxybutanoyl-CoA <=> Crotonoyl-CoA + H2O (R03027, EC 4.2.1.55). Catalysed by 3-hydroxybutyryl-CoA dehydratase: Pmen_1493.
* (R)-3-Hydroxybutanoyl-CoA <=> Poly-beta-hydroxybutyrate. n (R)-3-Hydroxybutanoyl-CoA <=> Poly-beta-hydroxybutyrate + n CoA (R04254, EC 2.3.1.304). Catalysed by poly[(R)-3-hydroxyalkanoate] polymerase subunit PhaC: Pmen_0528, Pmen_0530.
* Glutaconyl-1-CoA => Crotonoyl-CoA. Glutaconyl-1-CoA <=> Crotonoyl-CoA + CO2 (R03028, EC 1.3.8.6, 7.2.4.5). Catalysed by carboxybiotin decarboxylase: Pmen_2892.
